Pathway: RNA polymerase - Salmo trutta (river trout)
KEGG pathway stru03020
Organism: Salmo trutta (river trout) (Eukaryotes > Animals > Fishes > other Teleostei)
Projected from a reference pathway through KEGG orthologs, so not all of it need apply to this organism.
Class: Genetic Information Processing > Transcription

## Genes
* polr1a (115205505): DNA-directed RNA polymerase I subunit RPA1 [K02999; EC 2.7.7.6]
* polr1h (115174122): DNA-directed RNA polymerase I subunit RPA12 [K03000]
* polr1b (115193980): DNA-directed RNA polymerase I subunit RPA2 [K03002; EC 2.7.7.6]
* twistnb (115182307): DNA-directed RNA polymerase I subunit RPA43 [K03004]
* 115189381: DNA-directed RNA polymerase I subunit RPA49-like [K03005]
* polr1e (115189465): DNA-directed RNA polymerase I subunit RPA49-like isoform X1 [K03005]
* polr2a (115194168): DNA-directed RNA polymerase II subunit RPB1-like [K03006; EC 2.7.7.6]
* 115198172: DNA-directed RNA polymerase II subunit RPB1 [K03006; EC 2.7.7.6]
* polr2l (115167104): DNA-directed RNA polymerases I, II, and III subunit RPABC5 [K03007]
* 115203225: DNA-directed RNA polymerases I, II, and III subunit RPABC5 [K03007]
* polr2j (115148784): DNA-directed RNA polymerase II subunit RPB11-a [K03008]
* polr2k (115176251): DNA-directed RNA polymerases I, II, and III subunit RPABC4 [K03009]
* 115190938: DNA-directed RNA polymerases I, II, and III subunit RPABC4 [K03009]
* polr2b (115171584): DNA-directed RNA polymerase II subunit RPB2 [K03010; EC 2.7.7.6]
* 115205178: DNA-directed RNA polymerase II subunit RPB2-like [K03010; EC 2.7.7.6]
* polr2c (115151875): DNA-directed RNA polymerase II subunit RPB3 [K03011]
* 115196894: DNA-directed RNA polymerase II subunit RPB3 [K03011]
* polr2d (115163296): DNA-directed RNA polymerase II subunit RPB4 [K03012]
* polr2eb (115151785): DNA-directed RNA polymerases I, II, and III subunit RPABC1-like isoform X1 [K03013]
* 115157353: DNA-directed RNA polymerases I, II, and III subunit RPABC1 [K03013]
* 115171311: DNA-directed RNA polymerases I, II, and III subunit RPABC2 [K03014]
* 115200205: DNA-directed RNA polymerases I, II, and III subunit RPABC2-like [K03014]
* 115166705: DNA-directed RNA polymerase II subunit RPB7-like [K03015]
* 115205758: DNA-directed RNA polymerase II subunit RPB7 [K03015]
* polr2h (115151476): DNA-directed RNA polymerases I, II, and III subunit RPABC3 [K03016]
* polr2i (115206435): DNA-directed RNA polymerase II subunit RPB9 isoform X1 [K03017]
* polr3a (115152727): DNA-directed RNA polymerase III subunit RPC1 isoform X1 [K03018; EC 2.7.7.6]
* 115190214: DNA-directed RNA polymerase III subunit RPC1 isoform X1 [K03018; EC 2.7.7.6]
* 115171209: DNA-directed RNA polymerase III subunit RPC10 [K03019]
* 115198860: DNA-directed RNA polymerase III subunit RPC10 [K03019]
* polr1d (115166149): DNA-directed RNA polymerases I and III subunit RPAC2-like [K03020]
* polr3b (115197382): DNA-directed RNA polymerase III subunit RPC2 isoform X1 [K03021; EC 2.7.7.6]
* 115171293: DNA-directed RNA polymerase III subunit RPC8-like isoform X1 [K03022]
* 115200011: DNA-directed RNA polymerase III subunit RPC8-like [K03022]
* 115176355: DNA-directed RNA polymerase III subunit RPC3-like isoform X1 [K03023]
* 115176396: DNA-directed RNA polymerase III subunit RPC3-like isoform X1 [K03023]
* polr3gla (115173690): DNA-directed RNA polymerase III subunit RPC7-like [K03024]
* 115175785: DNA-directed RNA polymerase III subunit RPC7-like isoform X1 [K03024]
* 115176934: DNA-directed RNA polymerase III subunit RPC7-like isoform X1 [K03024]
* 115179996: DNA-directed RNA polymerase III subunit RPC7-like isoform X1 [K03024]
* polr3g (115199737): DNA-directed RNA polymerase III subunit RPC7 [K03024]
* polr3f (115208472): DNA-directed RNA polymerase III subunit RPC6 [K03025]
* 115164516: DNA-directed RNA polymerase III subunit RPC4-like [K03026]
* 115189577: DNA-directed RNA polymerase III subunit RPC4-like isoform X1 [K03026]
* 115189584: DNA-directed RNA polymerase III subunit RPC4-like [K03026]
* 115189585: DNA-directed RNA polymerase III subunit RPC4-like isoform X1 [K03026]
* 115200130: DNA-directed RNA polymerase III subunit RPC4-like [K03026]
* 115153182: DNA-directed RNA polymerases I and III subunit RPAC1-like isoform X1 [K03027]
* 115193814: DNA-directed RNA polymerases I and III subunit RPAC1-like [K03027]
* 115153575: DNA-directed RNA polymerase III subunit RPC5-like [K14721]
* 115201311: DNA-directed RNA polymerase III subunit RPC5-like [K14721]
* crcp (115154996): DNA-directed RNA polymerase III subunit RPC9 [K25304]
* 115163044: DNA-directed RNA polymerase I subunit RPA34-like isoform X1 [K25436]
* polr1g (115206003): DNA-directed RNA polymerase I subunit RPA34-like [K25436]
